Pathway: FoxO signaling pathway - Suncus etruscus (white-toothed pygmy shrew)
KEGG pathway setr04068
Organism: Suncus etruscus (white-toothed pygmy shrew) (Eukaryotes > Animals > Mammals > Eulipotyphla)
Projected from a reference pathway through KEGG orthologs, so not all of it need apply to this organism.
Class: Environmental Information Processing > Signal transduction

[Interactions and regulation (reference wiring, genes placed by orthology)]
  Key: -> activation, -| inhibition, => induced expression, =| repressed expression, --- binding, -+- dissociation, ..> indirect effect, -/- lost interaction, ... state change.
  TGFB1/TGFB2/TGFB3 -> TGFBR1/TGFBR2
  TGFBR1/TGFBR2 -> SMAD3
  ADP -> STK11
  STK11 -> PRKAA1 group (PRKAA1, PRKAA2, PRKAB2, PRKAB1, PRKAG3, PRKAG2, PRKAG1); FOXO1 group (FOXO1, FOXO3, FOXO4, FOXO6) (phosphorylation)
  PRKAA1 group -> FOXO1 group (phosphorylation)
  AMP -> STK11
  SMAD4 -> SMAD3
  MAPK9/MAPK10/MAPK8 -> FOXO1 group (phosphorylation)
  STK4 -> FOXO1 group (phosphorylation)
  NLK -| FOXO1 group (phosphorylation)
  IGF1 -> IGF1R
  IGF1R -> IRS1 group (IRS1, IRS2, IRS4, 126029954 [IRS3])
  IRS1 group -> PIK3CD group (PIK3CD, PIK3CB, PIK3CA, PIK3R1, PIK3R3, PIK3R2)
  PIK3CD group -> Phosphatidylinositol-3,4,5-trisphosphate
  Phosphatidylinositol-3,4,5-trisphosphate -> PDPK1
  PDPK1 -> CHUK/IKBKB; AKT3/AKT2/AKT1; SGK1 group (SGK1, SGK2, SGK3, 126016236 [SGK3]) (phosphorylation)
  SGK1 group -| FOXO1 group (phosphorylation)
  AKT3/AKT2/AKT1 -> CHUK/IKBKB (phosphorylation)
  AKT3/AKT2/AKT1 -| FOXO1 group (phosphorylation)
  CHUK/IKBKB -| FOXO1 group (phosphorylation)
  CHUK/IKBKB -| PTEN
  PTEN -| Phosphatidylinositol-3,4,5-trisphosphate (dephosphorylation)
  INS -> INSR
  INSR -> IRS1 group
  SETD7 -| FOXO1 group (methylation)
  L-Glutamate -> GRM1
  GRM1 --- HOMER1/HOMER2/HOMER3; AGAP2
  HOMER1/HOMER2/HOMER3 -> PIK3CD group (indirect effect)
  AGAP2 -> PIK3CD group (indirect effect)
  IL10 -> STAT3 (indirect effect)
  STAT3 -> FOXO1 group
  CSNK1E -> FOXO1 group (phosphorylation)
  MAPK14 group (MAPK14, MAPK13, MAPK11, MAPK12) -> FOXO1 group (phosphorylation)
  CDK2 -| FOXO1 group (phosphorylation)
  PRMT1 -> FOXO1 group (methylation)
  USP7 -| FOXO1 group
  FOXO1 group => CCNB1/CCNB2; CCND1/CCND2; CCNG2; 126002723 [CDKN2B]; CDKN2D; CDKN1A; CDKN1B; RBL2; PLK1 group (PLK1, PLK2, PLK3, PLK4); GADD45G/GADD45A/GADD45B; BCL2L11; TNFSF10; BCL6; BNIP3; ATG12; GABARAP group (GABARAP, GABARAPL1, GABARAPL2, EMCN); CAT; SOD2; ATM; PCK2/PCK1; G6PC1/G6PC2/G6PC3; IL7R; KLF2; S1PR1/S1PR4; RAG2; FBXO32/FBXO25
  EGF -> EGFR
  EGFR -> GRB2
  GRB2 -> SOS2/SOS1
  SOS2/SOS1 -> HRAS/KRAS/NRAS
  HRAS/KRAS/NRAS -> BRAF/RAF1/ARAF
  BRAF/RAF1/ARAF -> MAP2K1/MAP2K2 (phosphorylation)
  MAP2K1/MAP2K2 -> MAPK3/MAPK1 (phosphorylation)
  MAPK3/MAPK1 -| FOXO1 group (phosphorylation)

[Genes]
  PIK3CD (126011501): phosphatidylinositol 4,5-bisphosphate 3-kinase catalytic subunit delta isoform [K00922; EC 2.7.1.153]
  PIK3CB (126012035): phosphatidylinositol 4,5-bisphosphate 3-kinase catalytic subunit beta isoform [K00922; EC 2.7.1.153]
  PIK3CA (126012036): phosphatidylinositol 4,5-bisphosphate 3-kinase catalytic subunit alpha isoform [K00922; EC 2.7.1.153]
  G6PC1 (126000890): LOW QUALITY PROTEIN: glucose-6-phosphatase catalytic subunit 1 [K01084; EC 3.1.3.9]
  G6PC2 (126009115): glucose-6-phosphatase 2 isoform X1 [K01084; EC 3.1.3.9]
  G6PC3 (126018615): glucose-6-phosphatase 3 [K01084; EC 3.1.3.9]
  PTEN (125995101): phosphatidylinositol 3,4,5-trisphosphate 3-phosphatase and dual-specificity protein phosphatase PTEN [K01110; EC 3.1.3.16, 3.1.3.48, 3.1.3.67]
  PCK2 (126001919): phosphoenolpyruvate carboxykinase [GTP], mitochondrial [K01596; EC 4.1.1.32]
  PCK1 (126013306): phosphoenolpyruvate carboxykinase, cytosolic [GTP] [K01596; EC 4.1.1.32]
  CDK2 (126023016): cyclin-dependent kinase 2 isoform X1 [K02206; EC 2.7.11.22]
  PIK3R1 (126001552): LOW QUALITY PROTEIN: phosphatidylinositol 3-kinase regulatory subunit alpha [K02649]
  PIK3R3 (126011086): phosphatidylinositol 3-kinase regulatory subunit gamma isoform X1 [K02649]
  PIK3R2 (126030200): phosphatidylinositol 3-kinase regulatory subunit beta [K02649]
  HRAS (126019084): GTPase HRas [K02833]
  SOS2 (125999018): son of sevenless homolog 2 [K03099]
  SOS1 (126023864): son of sevenless homolog 1 isoform X1 [K03099]
  CAT (126017998): catalase [K03781; EC 1.11.1.6]
  SKP2 (126001810): S-phase kinase-associated protein 2 [K03875]
  S1PR1 (125997140): LOW QUALITY PROTEIN: sphingosine 1-phosphate receptor 1 [K04288]
  S1PR4 (126030439): sphingosine 1-phosphate receptor 4 [K04293]
  EGF (126027570): pro-epidermal growth factor [K04357]
  EGFR (126013961): epidermal growth factor receptor [K04361; EC 2.7.10.1]
  GRB2 (126003551): growth factor receptor-bound protein 2 [K04364]
  BRAF (126010754): serine/threonine-protein kinase B-raf isoform X1 [K04365; EC 2.7.11.1]
  RAF1 (125998044): RAF proto-oncogene serine/threonine-protein kinase isoform X1 [K04366; EC 2.7.11.1]
  MAP2K1 (126021920): dual specificity mitogen-activated protein kinase kinase 1 [K04368; EC 2.7.12.2]
  MAP2K2 (126029670): dual specificity mitogen-activated protein kinase kinase 2 [K04369; EC 2.7.12.2]
  MAPK3 (126029893): mitogen-activated protein kinase 3 [K04371; EC 2.7.11.24]
  MAPK1 (126033704): mitogen-activated protein kinase 1 [K04371; EC 2.7.11.24]
  TGFBR2 (125997897): TGF-beta receptor type-2 [K04388; EC 2.7.11.30]
  GADD45G (126003398): growth arrest and DNA damage-inducible protein GADD45 gamma [K04402]
  GADD45A (126010817): growth arrest and DNA damage-inducible protein GADD45 alpha [K04402]
  GADD45B (126031185): growth arrest and DNA damage-inducible protein GADD45 beta [K04402]
  STK4 (126017350): serine/threonine-protein kinase 4 [K04411]
  MAPK9 (126015663): mitogen-activated protein kinase 9 isoform X1 [K04440; EC 2.7.11.24]
  MAPK10 (126032054): mitogen-activated protein kinase 10 isoform X1 [K04440; EC 2.7.11.24]
  MAPK8 (126033690): mitogen-activated protein kinase 8 isoform X1 [K04440; EC 2.7.11.24]
  MAPK14 (125996324): mitogen-activated protein kinase 14 isoform X1 [K04441; EC 2.7.11.24]
  MAPK13 (125996366): mitogen-activated protein kinase 13 [K04441; EC 2.7.11.24]
  MAPK11 (126006273): mitogen-activated protein kinase 11 [K04441; EC 2.7.11.24]
  MAPK12 (126006370): mitogen-activated protein kinase 12 [K04441; EC 2.7.11.24]
  AKT3 (126013417): RAC-gamma serine/threonine-protein kinase isoform X1 [K04456; EC 2.7.11.1]
  AKT2 (126028133): RAC-beta serine/threonine-protein kinase [K04456; EC 2.7.11.1]
  AKT1 (126033346): RAC-alpha serine/threonine-protein kinase [K04456; EC 2.7.11.1]
  CHUK (126033816): inhibitor of nuclear factor kappa-B kinase subunit alpha [K04467; EC 2.7.11.10]
  NLK (126006367): serine/threonine-protein kinase NLK [K04468; EC 2.7.11.24]
  125998781: LOW QUALITY PROTEIN: CREB-binding protein-like [K04498; EC 2.3.1.48]
  125998783: LOW QUALITY PROTEIN: histone lysine acetyltransferase CREBBP-like [K04498; EC 2.3.1.48]
  CREBBP (126001218): CREB-binding protein [K04498; EC 2.3.1.48]
  EP300 (126006193): histone acetyltransferase p300 isoform X1 [K04498; EC 2.3.1.48]
  SMAD4 (126020077): mothers against decapentaplegic homolog 4 [K04501]
  CCND1 (126019074): G1/S-specific cyclin-D1 [K04503]
  INS (126019098): insulin [K04526]
  INSR (126031127): insulin receptor [K04527; EC 2.7.10.1]
  SOD2 (125996480): superoxide dismutase [Mn], mitochondrial [K04564; EC 1.15.1.1]
  GRM1 (126031051): metabotropic glutamate receptor 1 [K04603]
  TGFBR1 (126003919): TGF-beta receptor type-1 [K04674; EC 2.7.11.30]
  126002723: cyclin-dependent kinase inhibitor 2B [K04685]
  STAT3 (126020260): signal transducer and activator of transcription 3 [K04692]
  TNFSF10 (126011432): tumor necrosis factor ligand superfamily member 10 [K04721]
  ATM (126016124): LOW QUALITY PROTEIN: serine-protein kinase ATM [K04728; EC 2.7.11.1]
  IL7R (126000061): interleukin-7 receptor subunit alpha [K05072]
  IGF1R (126021814): insulin-like growth factor 1 receptor [K05087; EC 2.7.10.1]
  IL10 (126004565): interleukin-10 [K05443]
  IGF1 (126022310): insulin-like growth factor I isoform X1 [K05459]
  CCNB1 (126001860): G2/mitotic-specific cyclin-B1 [K05868]
  PDPK1 (126001240): 3-phosphoinositide-dependent protein kinase 1 isoform X1 [K06276; EC 2.7.11.1]
  CDKN2D (126030282): cyclin-dependent kinase inhibitor 2D [K06623]
  CDKN1B (126022439): cyclin-dependent kinase inhibitor 1B [K06624]
  CDKN1A (125996497): cyclin-dependent kinase inhibitor 1 [K06625]
  PLK1 (126030870): serine/threonine-protein kinase PLK1 [K06631; EC 2.7.11.21]
  125999459: LOW QUALITY PROTEIN: E3 ubiquitin-protein ligase Mdm2-like [K06643; EC 2.3.2.27]
  MDM2 (126021915): E3 ubiquitin-protein ligase Mdm2 isoform X1 [K06643; EC 2.3.2.27]
  IRS2 (126015552): insulin receptor substrate 2 [K07187]
  SLC2A4 (125997945): solute carrier family 2, facilitated glucose transporter member 4 [K07191]
  PRKAA1 (126000044): LOW QUALITY PROTEIN: 5'-AMP-activated protein kinase catalytic subunit alpha-1 [K07198; EC 2.7.11.31]
  PRKAA2 (126010983): LOW QUALITY PROTEIN: 5'-AMP-activated protein kinase catalytic subunit alpha-2 [K07198; EC 2.7.11.31]
  PRKAB2 (126020754): 5'-AMP-activated protein kinase subunit beta-2 [K07199]
  PRKAB1 (126030640): 5'-AMP-activated protein kinase subunit beta-1 [K07199]
  PRKAG3 (126001663): 5'-AMP-activated protein kinase subunit gamma-3 [K07200]
  PRKAG2 (126014825): 5'-AMP-activated protein kinase subunit gamma-2 isoform X1 [K07200]
  PRKAG1 (126022562): 5'-AMP-activated protein kinase subunit gamma-1 [K07200]
  FOXO1 (126016208): forkhead box protein O1 [K07201]
  IKBKB (126006407): inhibitor of nuclear factor kappa-B kinase subunit beta isoform X1 [K07209; EC 2.7.11.10]
  STK11 (126029629): serine/threonine-protein kinase STK11 [K07298; EC 2.7.11.1]
  KRAS (126022823): GTPase KRas isoform X1 [K07827]
  NRAS (125997372): GTPase NRas [K07828]
  ATG12 (126006116): ubiquitin-like protein ATG12 isoform X1 [K08336]
  GABARAP (125998017): gamma-aminobutyric acid receptor-associated protein [K08341]
  GABARAPL1 (126022272): gamma-aminobutyric acid receptor-associated protein-like 1 [K08341]
  GABARAPL2 (126027464): gamma-aminobutyric acid receptor-associated protein-like 2 [K08341]
  EMCN (126027540): LOW QUALITY PROTEIN: endomucin [K08341]
  ARAF (125999333): serine/threonine-protein kinase A-Raf [K08845; EC 2.7.11.1]
  PLK2 (126001486): serine/threonine-protein kinase PLK2 [K08861; EC 2.7.11.21]
  PLK3 (126011062): serine/threonine-protein kinase PLK3 [K08862; EC 2.7.11.21]
  PLK4 (126003841): serine/threonine-protein kinase PLK4 [K08863; EC 2.7.11.21]
  CSNK1E (126006262): casein kinase I [K08960; EC 2.7.11.1]
  FOXG1 (126001917): forkhead box protein G [K09385]
  FOXO3 (126005875): forkhead box protein O3 [K09408]
  CCNG2 (126032624): cyclin-G2 [K10146]
  CCND2 (126006674): G1/S-specific cyclin-D2 [K10151]
  FBXO32 (125997417): F-box protein 25/32 [K10305]
  FBXO25 (126010916): F-box protein 25/32 [K10305]
  RAG2 (126017638): recombination-activating protein 2 [K10988]
  SIRT1 (125995006): NAD-dependent protein deacetylase sirtuin-1 [K11411; EC 2.3.1.286]
  SETD7 (126003756): histone-lysine N-methyltransferase SETD7 [K11431; EC 2.1.1.364]
  PRMT1 (126027204): protein arginine N-methyltransferase 1 isoform X1 [K11434; EC 2.1.1.319]
  USP7 (126001223): ubiquitin carboxyl-terminal hydrolase 7 [K11838; EC 3.4.19.12]
  FOXO4 (125999208): forkhead box protein O4 isoform X1 [K12358]
  SGK1 (126029731): LOW QUALITY PROTEIN: serine/threonine-protein kinase Sgk1 [K13302; EC 2.7.11.1]
  SGK2 (126017390): serine/threonine-protein kinase Sgk2 [K13303; EC 2.7.11.1]
  126016236: LOW QUALITY PROTEIN: serine/threonine-protein kinase Sgk3-like [K13304; EC 2.7.11.1]
  SGK3 (126020396): LOW QUALITY PROTEIN: serine/threonine-protein kinase Sgk3 [K13304; EC 2.7.11.1]
  TGFB1 (126028183): transforming growth factor beta-1 proprotein [K13375]
  TGFB2 (126003348): transforming growth factor beta-2 proprotein isoform X1 [K13376]
  TGFB3 (126004037): transforming growth factor beta-3 proprotein isoform X1 [K13377]
  HOMER1 (126001879): homer [K15010]
  HOMER2 (126022942): homer [K15010]
  HOMER3 (126030303): homer [K15010]
  BNIP3 (126033617): BCL2\/adenovirus E1B 19 kDa protein-interacting protein 3 [K15464]
  BCL6 (126011934): B-cell lymphoma 6 protein [K15618]
  IRS1 (126001122): insulin receptor substrate 1 [K16172]
  RBL2 (126027079): retinoblastoma-like protein 2 [K16332]
  BCL2L11 (126023999): bcl-2-like protein 11 [K16341]
  126029954: insulin receptor substrate 3 [K17445]
  IRS4 (125999066): LOW QUALITY PROTEIN: insulin receptor substrate 4 [K17446]
  KLF2 (126030220): krueppel-like factor 2 [K17845]
  FOXO6 (126011077): forkhead box protein O6 [K17847]
  AGAP2 (126022214): arf-GAP with GTPase, ANK repeat and PH domain-containing protein 2 isoform X1 [K17848]
  CCNB2 (126009272): G2/mitotic-specific cyclin-B2 [K21770]
  SMAD3 (126015505): mothers against decapentaplegic homolog 3 [K23605]
